# Homologous recombination - Comamonas aquatica
KEGG pathway caqt03440
Organism: Comamonas aquatica (Prokaryotes > Bacteria > Betaproteobacteria > Comamonas)
Projected from a reference pathway through KEGG orthologs, so not all of it need apply to this organism.
Class: Genetic Information Processing > Replication and repair

## Genes
- recJ (KAQ61_01225): single-stranded-DNA-specific exonuclease RecJ [K07462; EC 3.1.-.-]
- ssb (KAQ61_15885): single-stranded DNA-binding protein [K03111]
- recO (KAQ61_01995): DNA repair protein RecO [K03584]
- recR (KAQ61_10295): recombination protein RecR [K06187]
- recA (KAQ61_16055): recombinase RecA [K03553]
- polA (KAQ61_13350): DNA polymerase I [K02335; EC 2.7.7.7]
- ruvA (KAQ61_00145): Holliday junction branch migration protein RuvA [K03550]
- ruvB (KAQ61_00150): Holliday junction branch migration DNA helicase RuvB [K03551; EC 5.6.2.4]
- ruvC (KAQ61_01755): crossover junction endodeoxyribonuclease RuvC [K01159; EC 3.1.21.10]
- recG (KAQ61_15175): ATP-dependent DNA helicase RecG [K03655; EC 5.6.2.4]
- recB (KAQ61_17955): exodeoxyribonuclease V subunit beta [K03582; EC 3.1.11.5]
- recC (KAQ61_17950): exodeoxyribonuclease V subunit gamma [K03583; EC 3.1.11.5]
- recD (KAQ61_17960): exodeoxyribonuclease V subunit alpha [K03581; EC 3.1.11.5]
- dnaE (KAQ61_07640): DNA polymerase III subunit alpha [K02337; EC 2.7.7.7]
- KAQ61_16620: DNA polymerase III subunit beta [K02338; EC 2.7.7.7]
- dnaX (KAQ61_10305): DNA polymerase III subunit gamma/tau [K02343; EC 2.7.7.7]
- KAQ61_15840: DNA polymerase III subunit delta [K02340; EC 2.7.7.7]
- KAQ61_08745: DNA polymerase III subunit delta' [K02341; EC 2.7.7.7]
- KAQ61_11315: 3'-5' exonuclease [K02342; EC 2.7.7.7]
- dnaQ (KAQ61_06190): DNA polymerase III subunit epsilon [K02342; EC 2.7.7.7]
- KAQ61_06575: DNA polymerase III subunit chi [K02339; EC 2.7.7.7]
- priA (KAQ61_18050): primosomal protein N' [K04066; EC 5.6.2.4]
- priB (KAQ61_02180): primosomal replication protein N [K02686]
